# Cytoskeleton in muscle cells - Adelges cooleyi (spruce gall adelgid)
KEGG pathway acoo04820
Organism: Adelges cooleyi (spruce gall adelgid) (Eukaryotes > Animals > Insects > other Insecta)
The steps and any description are KEGG's general ones. This genome's genes are matched to them by orthology.
Class: Cellular Processes > Cell motility

## Genes
126843890: AMP deaminase 2-like isoform X1 [K01490; EC 3.5.4.6]
126845520: AMP deaminase 2-like isoform X1 [K01490; EC 3.5.4.6]
126839049: sodium/potassium-transporting ATPase subunit alpha-like [K01539; EC 7.2.2.13]
Atpalpha (126845905): sodium/potassium-transporting ATPase subunit alpha isoform X1 [K01539; EC 7.2.2.13]
126837129: alpha-enolase-like [K01689; EC 4.2.1.11]
126837140: enolase-like [K01689; EC 4.2.1.11]
126841962: enolase-like isoform X1 [K01689; EC 4.2.1.11]
DAAM (126835263): disheveled-associated activator of morphogenesis 1 [K04512]
Tsp (126840261): cartilage oligomeric matrix protein [K04659]
wb (126836359): laminin, alpha 1/2 [K05637]
126842971: actin, muscle [K05692]
126847500: actin-5C [K05692]
Vinc (126844693): vinculin [K05700]
mys (126842011): integrin beta-PS isoform X1 [K05719]
dia (126844136): diaphanous 2 [K05741]
alpha-Spec (126847351): spectrin alpha, non-erythrocytic (fodrin) [K06114]
beta-Spec (126832957): spectrin beta chain isoform X1 [K06115]
kst (126839114): spectrin beta chain, non-erythrocytic 1 isoform X1 [K06115]
126847540: collagen type I alpha [K06236]
Col4a1 (126836389): collagen alpha-2(IV) chain isoform X1 [K06237]
126836391: collagen alpha-1(IV) chain-like [K06237]
Dg (126834317): dystroglycan 1 [K06265]
126837123: talin-1-like isoform X1 [K06271]
126839068: nidogen (entactin) [K06826]
126845783: lamin B [K07611]
126836255: collagen type IX alpha [K08131]
126846128: uncharacterized protein LOC126846128 isoform X1 [K09255]
Mlp60A (126846565): cysteine and glycine-rich protein [K09377]
126832942: myosin heavy chain, non-muscle-like [K10352]
126836407: myosin heavy chain, non-muscle-like isoform X1 [K10352]
cpa (126844753): F-actin-capping protein subunit alpha [K10364]
cpb (126839913): F-actin-capping protein subunit beta [K10365]
tmod (126841103): tropomodulin [K10370]
Tm1 (126846601): tropomyosin-2 isoform X1 [K10373]
Tm2 (126847222): tropomyosin-1 [K10373]
TpnT (126847499): troponin T, fast skeletal muscle [K12046]
126841697: beta-sarcoglycan-like [K12566]
Mhc (126838217): myosin heavy chain 6/7 [K17751]
126842911: delta(14)-sterol reductase LBR-like [K19532; EC 1.3.1.70]
126835398: collagen type V/XI/XXIV/XXVII, alpha [K19721]
126846363: fibrillin 2/3 [K23342]
Frl (126841770): formic-like protein [K23957]
126839115: inverted formin-2 [K23958]
Syn1 (126839263): beta-syntrophin [K24064]
